Organism: Rattus norvegicus

Ligands in cell-cell communication lists:
1. Flrt2 (Leucine-rich repeat transmembrane protein FLRT2): listed by ConnectomeDB2025; inferred from the human pair; PMID 26633812
2. Ntn1 (Netrin-1): listed by ConnectomeDB2025; inferred from the human pair; PMID 9126742
3. Ntn3: listed by ConnectomeDB2025; inferred from the human pair; PMID 10366627
4. Ntn4: listed by ConnectomeDB2025; inferred from the human pair; PMID 17174565

Receptor: Unc5a
Protein name: Netrin receptor UNC5A